unsaturated, even numbered fatty acid β-oxidation

Organism: Brassica oleracea var. oleracea
Source: Boleracea_oleraceaCyc enzyme list, placed on PMN pathways by enzyme name (computationally predicted pathway/genome database)

Steps:
1. a 2,3,4-saturated (3R)-3-hydroxyacyl-CoA <=> a 2,3,4-saturated (3S)-3-hydroxyacyl-CoA (EC 5.1.2.3; OHBUTYRYL-COA-EPIM-RXN)
   enzyme: 3-hydroxybutyryl-CoA epimerase, encoded by Bo7g113460, Bo5g143130, Bo3g060870, Bo01176s020, Bo1g147670, Bo7g116920, Bo8g054570, Bo3g022480
2. a 2,3,4-saturated (3R)-3-hydroxyacyl-CoA => a (2E)-2-enoyl-CoA + H2O (EC 4.2.1.119; RXN-7699)
   enzyme: D-specific enoyl-CoA hydratase, encoded by Bo6g120170
3. a (2E,4Z)-2,4-dienoyl-CoA + NADPH + H+ => a (3E)-3-enoyl-CoA + NADP+ (EC 1.3.1.124; RXN-7835)
   enzyme: 2,4-dienoyl-CoA reductase, encoded by Bo3g065140, Bo5g133150, Bo2g046280
4. a (3E)-3-enoyl-CoA <=> a (2E)-2-enoyl-CoA (EC 5.3.3.8; RXN-7836)
   enzyme: enoyl-CoA isomerase, encoded by Bo9g009180, Bo7g113460, Bo2g051370, Bo5g143130, Bo3g060870, Bo01176s020, Bo8g038020, Bo1g147670, Bo00886s030, Bo7g116920, Bo8g054570, Bo3g022480
5. a (2E)-2-enoyl-CoA + H2O <=> a 2,3,4-saturated (3S)-3-hydroxyacyl-CoA (EC 4.2.1.17; ENOYL-COA-HYDRAT-RXN)
   enzyme: enoyl-CoA hydratase, encoded by Bo7g113460, Bo5g143130, Bo3g060870, Bo01176s020, Bo1g147670, Bo7g116920, Bo8g054570, Bo3g022480
   follows step 2

Genes (16): Bo7g113460, Bo5g143130, Bo3g060870, Bo01176s020, Bo1g147670, Bo7g116920, Bo8g054570, Bo3g022480, Bo6g120170, Bo3g065140, Bo5g133150, Bo2g046280, Bo9g009180, Bo2g051370, Bo8g038020, Bo00886s030

Identifier: PWY-5138
Synonyms: fatty acid β-oxidation IV (unsaturated, even number)
Pathway class: Fatty Acid Degradation
Evidence in the reference record: computational

Summary (from the reference record of this pathway):
Some of the most prevalent fatty acids in lipid storage tissues, such as linoleate and α-linolenate, contain cis-double bonds on even-numbered carbons. When such fatty acids are processed by the first enzyme of the core β-oxidation pathway, short-chain acyl-CoA oxidase (see fatty acid β-oxidation II (peroxisome)), they are converted into a (2E,4Z)-2,4-dienoyl-CoA. This intermediate cannot proceed directly through the core β-oxidation pathway, and must be processed via either of two alternative routes. In the first route a (2E,4Z)-2,4-dienoyl-CoA enters the so called reductase/isomerase pathway, which involves the enzymes 2,4-dienoyl-CoA reductase and delta-3, delta2-enoyl-CoA isomerase. In this route the dienoyl-CoA is converted to a (2E)-2-enoyl-CoA, which can be processed further by the core β-oxidation pathway. Alternatively, a (2E,4Z)-2,4-dienoyl-CoA can be converted to a (2Z)-2-enoyl-CoA through one more cycle of core beta-oxidation pathway. A cis-2-enoyl-CoA cannot be completely degraded via the core β-oxidation pathway since its hydratation yields a 2,3,4-saturated (3R)-3-hydroxyacyl-CoA which is not a substrate for ENZRXN-12592. Thus, the D-3-hydroxyacyl-CoA enters the so called epimerase pathway that involves converting a 2,3,4-saturated (3R)-3-hydroxyacyl-CoA to a 2,3,4-saturated (3S)-3-hydroxyacyl-CoA by ENZRXN-12606. Alternatively, this conversion can be performed by two stereo-specific enoyl-CoA hydratases. The L-3-hydroxyacyl-CoA then returns to the core β-oxidation pathway for complete degradation. The ENZRXN-12609 and ENZRXN-12606 activities, together with two enzyme activities also found in the core β-oxidation pathway, namely ENZRXN-12601 (2-enoyl-CoA hydratase I) and ENZRXN-12592, are attributed to a single multifunctional protein (MFP). Studies in Cucumis sativus cotyledon suggested the epimerase pathway is much more effective than the reductase/isomerase pathway [PMID 1879422], whereas studies in Arabidopsis thaliana indicated that both pathways have a similar contribution [PMID 11080293].
